LPS lipid A biosynthesis in Streptomyces mobaraensis

Class: Bacterial outer membrane biogenesis. Proteins placed by automatic annotation (unreviewed entries).

Member: UDP-N-acetylglucosamine diphosphorylase (EC 2.7.7.23); glucosamine-1-phosphate N-acetyltransferase (EC 2.3.1.157). Genes: glmU (FRZ00_27625, A0A5N5W1Z9)
  N-acetyl-alpha-D-glucosamine 1-phosphate + UTP + H(+) = UDP-N-acetyl-alpha-D-glucosamine + diphosphate [RHEA:13509]
  alpha-D-glucosamine 1-phosphate + acetyl-CoA = N-acetyl-alpha-D-glucosamine 1-phosphate + CoA + H(+) [RHEA:13725]
